# Phenylalanine metabolism - Polaribacter cellanae
KEGG pathway pcea00360
Organism: Polaribacter cellanae (Prokaryotes > Bacteria > Bacteroidota > Polaribacter)
Genes are placed on KEGG's reference pathway by orthology. The organism may not use every step.
Only part of this genome's gene assignments is listed here.
Class: Metabolism > Amino acid metabolism

[Reactions]
  (3S)-3-Hydroxyadipyl-CoA => 3-Oxoadipyl-CoA. (3S)-3-Hydroxyadipyl-CoA + NAD+ <=> 3-Oxoadipyl-CoA + NADH + H+ (R06941, EC 1.1.1.157). Catalysed by 3-hydroxybutyryl-CoA dehydrogenase: J3359_04775.
  Phenylpyruvate <=> L-Phenylalanine. L-Phenylalanine + 2-Oxoglutarate <=> Phenylpyruvate + L-Glutamate (R00694, EC 2.6.1.1, 2.6.1.9). Catalysed by aspartate aminotransferase: J3359_01045, J3359_15255; histidinol-phosphate aminotransferase: hisC (J3359_02135).
  D-Phenylalanine => Phenylpyruvate. D-Phenylalanine + H2O + Quinone <=> Phenylpyruvate + Ammonia + Hydroquinone (R01374, EC 1.4.5.1). Catalysed by D-amino-acid dehydrogenase: J3359_05345.
  Phenylpyruvate => 2-Hydroxyphenylacetate. Phenylpyruvate + Oxygen <=> 2-Hydroxyphenylacetate + CO2 (R01372, EC 1.13.11.27). Catalysed by 4-hydroxyphenylpyruvate dioxygenase: hppD (J3359_07930).
  2-Phenylacetamide => Phenylacetic acid. 2-Phenylacetamide + H2O <=> Phenylacetic acid + Ammonia (R02540, EC 3.5.1.4). Catalysed by amidase: J3359_04930.
  L-Phenylalanine => 2-Phenylacetamide. L-Phenylalanine + Oxygen <=> 2-Phenylacetamide + CO2 (R00698, EC 1.11.1.21). Catalysed by catalase-peroxidase: katG (J3359_00230).
  L-Phenylalanine => L-Tyrosine. Tetrahydrobiopterin + L-Phenylalanine + Oxygen <=> Dihydrobiopterin + L-Tyrosine + H2O (R01795, EC 1.14.16.1). Catalysed by phenylalanine-4-hydroxylase: J3359_07420.
